L-arginine biosynthesis in Halobaculum gomorrense

Class: Amino-acid biosynthesis. Proteins placed by automatic annotation (unreviewed entries).

Sub-pathway: carbamoyl phosphate from bicarbonate
Step 1 of 1: carbamoyl-phosphate synthase (glutamine-hydrolyzing) (EC 6.3.5.5). Genes: carA (SAMN05443636_0954, A0A1M5MCK7)
  hydrogencarbonate + L-glutamine + 2 ATP + H2O = carbamoyl phosphate + L-glutamate + 2 ADP + phosphate + 2 H(+) [RHEA:18633]
  L-glutamine + H2O = L-glutamate + NH4(+) [RHEA:15889]
Step 1 of 1: carbamoyl-phosphate synthase (glutamine-hydrolyzing) (EC 6.3.5.5); carbamoyl-phosphate synthase (ammonia) (EC 6.3.4.16). Genes: carB (SAMN05443636_0604, A0A1M5KQG7)
  hydrogencarbonate + L-glutamine + 2 ATP + H2O = carbamoyl phosphate + L-glutamate + 2 ADP + phosphate + 2 H(+) [RHEA:18633]
  hydrogencarbonate + NH4(+) + 2 ATP = carbamoyl phosphate + 2 ADP + phosphate + 2 H(+) [RHEA:18029]

Sub-pathway: L-arginine from L-ornithine and carbamoyl phosphate
Step 2 of 3: argininosuccinate synthase (EC 6.3.4.5). Genes: argG (SAMN05443636_1865, A0A1M5QEU7)
  L-citrulline + L-aspartate + ATP = 2-(N(omega)-L-arginino)succinate + AMP + diphosphate + H(+) [RHEA:10932]
Step 3 of 3: argininosuccinate lyase (EC 4.3.2.1). Genes: argH (SAMN05443636_1866, A0A1M5QEK6)
  2-(N(omega)-L-arginino)succinate = fumarate + L-arginine [RHEA:24020]

Not placed at a step:
Member: [amino-group carrier protein]-6-phospho-L-2-aminoadipate reductase (EC 1.2.1.103); [amino-group carrier protein]-5-phospho-L-glutamate reductase (EC 1.2.1.106). Genes: lysY (SAMN05443636_1869, A0A1M5QG56)
  [amino-group carrier protein]-C-terminal-N-(1-carboxy-5-oxopentan-1-yl)-L-glutamine + phosphate + NADP(+) = [amino-group carrier protein]-C-terminal-N-(1-carboxy-5-phosphooxy-5-oxopentan-1-yl)-L-glutamine + NADPH + H(+) [RHEA:41948]
  [amino-group carrier protein]-C-terminal-gamma-(L-glutamyl-5-semialdehyde)-L-glutamate + phosphate + NADP(+) = [amino-group carrier protein]-C-terminal-gamma-(5-phospho-L-glutamyl)-L-glutamate + NADPH + H(+) [RHEA:52668]
Member: [amino group carrier protein]-gamma-(L-lysyl)-L-glutamate aminotransferase (EC 2.6.1.118); [amino-group carrier protein]-gamma-(L-ornithyl)-L-glutamate aminotransferase (EC 2.6.1.124). Genes: lysJ (SAMN05443636_1871, A0A1M5QFC6)
  [amino-group carrier protein]-C-terminal-gamma-(L-lysyl)-L-glutamate + 2-oxoglutarate = [amino-group carrier protein]-C-terminal-N-(1-carboxy-5-oxopentan-1-yl)-L-glutamine + L-glutamate [RHEA:41952]
  [amino-group carrier protein]-C-terminal-gamma-(L-ornithyl)-L-glutamate + 2-oxoglutarate = [amino-group carrier protein]-C-terminal-gamma-(L-glutamyl-5-semialdehyde)-L-glutamate + L-glutamate [RHEA:52672]
Member: [amino-group carrier protein]-L-glutamate 6-kinase (EC 2.7.2.19); [amino-group carrier protein]-L-2-aminoadipate 6-kinase (EC 2.7.2.17). Genes: lysZ (SAMN05443636_1870, A0A1M5QFI0)
  [amino-group carrier protein]-C-terminal-gamma-(L-glutamyl)-L-glutamate + ATP = [amino-group carrier protein]-C-terminal-gamma-(5-phospho-L-glutamyl)-L-glutamate + ADP [RHEA:52632]
  [amino-group carrier protein]-C-terminal-N-(1,4-dicarboxybutan-1-yl)-L-glutamine + ATP = [amino-group carrier protein]-C-terminal-N-(1-carboxy-5-phosphooxy-5-oxopentan-1-yl)-L-glutamine + ADP [RHEA:41944]
Member: [amino group carrier protein]-ornithine hydrolase (EC 3.5.1.132); [amino group carrier protein]-lysine hydrolase (EC 3.5.1.130). Genes: lysK (SAMN05443636_1872, A0A1M5QFP1)
  [amino-group carrier protein]-C-terminal-gamma-(L-ornithyl)-L-glutamate + H2O = [amino-group carrier protein]-C-terminal-L-glutamate + L-ornithine [RHEA:52676]
  [amino-group carrier protein]-C-terminal-gamma-(L-lysyl)-L-glutamate + H2O = [amino-group carrier protein]-C-terminal-L-glutamate + L-lysine [RHEA:48684]
